Pathway: Phenylalanine metabolism - Candidatus Planktophila versatilis
KEGG pathway pvs00360
Organism: Candidatus Planktophila versatilis (Prokaryotes > Bacteria > Actinomycetota > Planktophila)
The steps and any description are KEGG's general ones. This genome's genes are matched to them by orthology.
Class: Metabolism > Amino acid metabolism

[Reactions]
* trans-Cinnamate => cis-3-(3-Carboxyethenyl)-3,5-cyclohexadiene-1,2-diol. trans-Cinnamate + Oxygen + NADH + H+ <=> cis-3-(3-Carboxyethenyl)-3,5-cyclohexadiene-1,2-diol + NAD+ (R06783, EC 1.14.12.19). Catalysed by 3-phenylpropionate/trans-cinnamate dioxygenase ferredoxin component: A1sIA79_02930.
* Phenylpropanoate => cis-3-(Carboxy-ethyl)-3,5-cyclo-hexadiene-1,2-diol. Phenylpropanoate + Oxygen + NADH + H+ <=> cis-3-(Carboxy-ethyl)-3,5-cyclo-hexadiene-1,2-diol + NAD+ (R06782, EC 1.14.12.19). Catalysed by 3-phenylpropionate/trans-cinnamate dioxygenase ferredoxin component: A1sIA79_02930.
* Phenylpyruvate <=> L-Phenylalanine. L-Phenylalanine + 2-Oxoglutarate <=> Phenylpyruvate + L-Glutamate (R00694, EC 2.6.1.1, 2.6.1.9). Catalysed by aspartate aminotransferase: A1sIA79_05680; histidinol-phosphate aminotransferase: A1sIA79_02705.
* L-Phenylalanine => 2-Phenylacetamide. L-Phenylalanine + Oxygen <=> 2-Phenylacetamide + CO2 (R00698, EC 1.11.1.21). Catalysed by catalase-peroxidase: A1sIA79_00805.
